Organism: Zea mays
Source: MapMan bin assignment (MapMan store resource 537)

Genes assigned to this bin (4):
LOC100280047 LOC100282624 LOC100283613 LOC100283879

MapMan bin: Vesicle trafficking > anterograde trafficking > Coat protein II (COPII) coatomer machinery > coat protein complex > scaffolding component Sec13
Identifier: 22.1.1.1.1
Parent bin: Vesicle trafficking > anterograde trafficking > Coat protein II (COPII) coatomer machinery > coat protein complex
